CMP-3-deoxy-D-manno-octulosonate biosynthesis in Prevotella corporis

Class: Nucleotide-sugar biosynthesis. Proteins placed by automatic annotation (unreviewed entries).

Sub-pathway: CMP-3-deoxy-D-manno-octulosonate from 3-deoxy-D-manno-octulosonate and CTP
Step 1 of 1: 3-deoxy-manno-octulosonate cytidylyltransferase (EC 2.7.7.38). Genes: kdsB (HMPREF3226_01599, A0A133Q6J8)
  3-deoxy-alpha-D-manno-oct-2-ulosonate + CTP = CMP-3-deoxy-beta-D-manno-octulosonate + diphosphate [RHEA:23448]
